Propanoate degradation in Streptomyces shenzhenensis

Class: Organic acid metabolism. Proteins placed by automatic annotation (unreviewed entries).

Member: aconitate hydratase (EC 4.2.1.3). Genes: acnA (CTZ28_26875, A0A3M0I449)
  citrate = D-threo-isocitrate [RHEA:10336]
Member: methylisocitrate lyase (EC 4.1.3.30). Genes: prpB (CTZ28_38275, A0A3M0HVT2), prpB (CTZ28_36350, A0A3M0HX77)
  (2S,3R)-3-hydroxybutane-1,2,3-tricarboxylate = pyruvate + succinate [RHEA:16809]
Member: 3-isopropylmalate dehydratase (EC 4.2.1.33). Genes: leuC (CTZ28_18980, A0A3M0I8H8)
  (2R,3S)-3-isopropylmalate = (2S)-2-isopropylmalate [RHEA:32287]
